# KLRG1
Organism: Pan troglodytes

Ligands in cell-cell communication lists:
CDH1: listed by ConnectomeDB2025; inferred from the human pair; PMID 16461340, 19604491
CDH2: listed by ConnectomeDB2025; inferred from the human pair; PMID 16461340, 19855082
CDH4: listed by ConnectomeDB2025; inferred from the human pair; PMID 16461340